Organism: Streptomyces xanthii. Proteins placed by automatic annotation (unreviewed entries).

Other members. Genes: lspA (IAG42_26270, A0A7H1BDD9)

Pathway: lipoprotein biosynthesis (signal peptide cleavage) (protein modification) in Streptomyces xanthii.
